Hepatitis C - Ictidomys tridecemlineatus (thirteen-lined ground squirrel)
KEGG pathway iti05160
Organism: Ictidomys tridecemlineatus (thirteen-lined ground squirrel) (Eukaryotes > Animals > Mammals > Rodents)
The steps and any description are KEGG's general ones. This genome's genes are matched to them by orthology.
Class: Human Diseases > Infectious disease: viral

Interactions and regulation (reference wiring, genes placed by orthology)
2-5A activates Oas3/Oas1 and Rnasel.
Rigi activates Mavs.
Mavs indirectly activates Chuk/Ikbkb/Ikbkg.
Mavs binds Traf3.
Traf3 indirectly activates the complex of Tbk1 + Ikbke.
The complex of Tbk1 + Ikbke activates Irf3/Irf7 by phosphorylation.
Irf3/Irf7 induces expression of Ifnb1 group (Ifnb1, 101969049 [IFNA], 101969327 [IFNA], 101970097 [IFNA], 101970392 [IFNA], 101970683 [IFNA], 101971255 [IFNA], 101971535 [IFNA], 101974316 [IFNA], 101976283 [IFNA], 101971846 [IFNB], 101975152 [IFNB], 101975434 [IFNB], 101975998 [IFNB]), Ifng, Tnf and Cxcl10.
Chuk/Ikbkb/Ikbkg phosphorylates Nfkbia.
Nfkb1/Rela dissociates from Nfkbia.
Nfkb1/Rela induces expression of Tnf and Cxcl10.
Eif2ak2 activates Eif2s1.
Eif2ak2 activates Chuk/Ikbkb/Ikbkg by phosphorylation.
Tlr3 activates Ticam1.
Ticam1 activates Traf3 and the complex of Traf6 + Ripk1.
Ifnb1 group activates the complex of Ifnar1 + Ifnar2.
The complex of Ifnar1 + Ifnar2 binds Jak1/Tyk2.
Jak1/Tyk2 activates Stat1/Stat2 by phosphorylation.
Stat1/Stat2 binds Irf9.
Irf9 induces expression of Oas3/Oas1, Eif2ak2, Irf7, 101971789 [MX] and Rsad2.
Socs3 inhibits Stat1/Stat2.
Egf activates Egfr.
Egfr binds Grb2.
Grb2 binds Sos1/Sos2.
Sos1/Sos2 activates Hras/Kras/Nras.
Hras/Kras/Nras activates Braf/Raf1/Araf.
Braf/Raf1/Araf activates Map2k1/Map2k2.
Map2k1/Map2k2 activates Mapk3/Mapk1 by phosphorylation.
Pik3r1 group (Pik3r1, Pik3r2, Pik3r3, Pik3cb, Pik3ca, Pik3cd, 101962660 [PIK3CA_B_D], 101965906 [PIK3CA_B_D], 101968896 [PIK3CA_B_D]) activates Phosphatidylinositol-3,4,5-trisphosphate.
Phosphatidylinositol-3,4,5-trisphosphate activates Akt2/Akt1/Akt3 by phosphorylation.
Akt2/Akt1/Akt3 inhibits Gsk3b, Bad and Cdkn1a by phosphorylation.
Gsk3b inhibits Ctnnb1.
Ppp2r1b group (Ppp2r1b, Ppp2r1a, Ppp2r2c, Ppp2r2a, Ppp2r2d, Ppp2r2b, Ppp2cb, Ppp2ca, 101975090 [PPP2R2]) indirectly inhibits Stat1/Stat2.
Pias1 inhibits Stat1/Stat2.
Ywhab group (Ywhab, Ywhaz, Ywhaq, Ywhae, Ywhah, Ywhag, 101955790 [YWHAB_Q_Z], 101965246 [YWHAB_Q_Z]) inhibits Braf/Raf1/Araf.
Tnf activates Tnfrsf1a.
Tnfrsf1a binds Tradd.
Tradd activates Traf2 and Fadd.
Traf2 indirectly activates Chuk/Ikbkb/Ikbkg.
Chuk/Ikbkb/Ikbkg activates Nfkbia.
Fadd activates Casp8.
Casp8 activates Bid and Casp3/101967214 [CASP3].
Bid activates Bax and Bak1.
Bak1 activates 101955750 [CYC] group (101955750 [CYC], 101956388 [CYC], 101957481 [CYC], 101972402 [CYC], 101973277 [CYC], 101974249 [CYC], 101976326 [CYC], 101978532 [CYC], 106144614 [CYC]).
101955750 [CYC] group activates Casp9.
Casp9 activates Casp3/101967214 [CASP3].
Bax activates 101955750 [CYC] group.
Tp53 induces expression of Cdkn1a.
Cdkn1a inhibits Cdk2/Cdk4/Cdk6.
Cdk2/Cdk4/Cdk6 activates Rb1.
Rb1 dissociates from E2f1/E2f2/E2f3.
Psme3/101958918 [PSME3] activates the complex of Rxra + Nr1h3.
The complex of Rxra + Nr1h3 induces expression of Ccnd1, Cdk4 and Myc.
The complex of Rxra + Ppara induces expression of Ccnd1, Cdk4 and Myc.
Faslg activates Fas.
Fas activates Fadd.
Cflar inhibits Casp8.
Apaf1 binds Casp9.

Genes
101962660: phosphatidylinositol-4,5-bisphosphate 3-kinase catalytic subunit alpha/beta/delta [K00922; EC 2.7.1.153]
101965906: phosphatidylinositol-4,5-bisphosphate 3-kinase catalytic subunit alpha/beta/delta [K00922; EC 2.7.1.153]
101968896: phosphatidylinositol-4,5-bisphosphate 3-kinase catalytic subunit alpha/beta/delta [K00922; EC 2.7.1.153]
Pik3cb (101970750): phosphatidylinositol 4,5-bisphosphate 3-kinase catalytic subunit beta isoform [K00922; EC 2.7.1.153]
Pik3ca (101976353): phosphatidylinositol 4,5-bisphosphate 3-kinase catalytic subunit alpha isoform [K00922; EC 2.7.1.153]
Pik3cd (101978230): phosphatidylinositol 4,5-bisphosphate 3-kinase catalytic subunit delta isoform isoform X1 [K00922; EC 2.7.1.153]
Rnasel (101970021): ribonuclease L [K01165]
Apaf1 (101954329): apoptotic protease-activating factor [K02084]
Cdk4 (101977768): cyclin-dependent kinase 4 isoform X1 [K02089; EC 2.7.11.22]
Cdk6 (101968588): cyclin-dependent kinase 6 [K02091; EC 2.7.11.22]
Ctnnb1 (101958056): catenin beta-1 isoform X1 [K02105]
Bad (101960598): bcl2-associated agonist of cell death isoform X2 [K02158]
Bax (101976941): apoptosis regulator BAX isoform X1 [K02159]
101967214: caspase 3 [K02187; EC 3.4.22.56]
Casp3 (101975129): caspase-3 isoform X1 [K02187; EC 3.4.22.56]
Cdk2 (101978133): cyclin-dependent kinase 2 isoform X1 [K02206; EC 2.7.11.22]
Fadd (101961740): FAS-associated death domain protein [K02373]
Nfkb1 (101972573): nuclear factor NF-kappa-B p105 subunit isoform X2 [K02580]
Pik3r1 (101962360): phosphatidylinositol 3-kinase regulatory subunit alpha isoform X1 [K02649]
Pik3r2 (101964684): phosphatidylinositol 3-kinase regulatory subunit beta [K02649]
Pik3r3 (101972903): phosphatidylinositol 3-kinase regulatory subunit gamma [K02649]
Hras (101959985): GTPase HRas isoform X2 [K02833]
Ripk1 (101963708): receptor-interacting serine/threonine-protein kinase 1 isoform X1 [K02861; EC 2.7.11.1]
Gsk3b (101976552): glycogen synthase kinase-3 beta isoform X1 [K03083; EC 2.7.11.26]
Sos1 (101960867): son of sevenless homolog 1 isoform X1 [K03099]
Sos2 (101963124): son of sevenless homolog 2 [K03099]
Tnf (101964913): tumor necrosis factor [K03156]
Tnfrsf1a (101965886): tumor necrosis factor receptor superfamily member 1A isoform X3 [K03158]
Tradd (101976396): tumor necrosis factor receptor type 1-associated DEATH domain protein [K03171]
Traf2 (101958428): TNF receptor-associated factor 2 isoform X6 [K03173; EC 2.3.2.27]
Traf3 (101954610): TNF receptor-associated factor 3 isoform X2 [K03174]
Traf6 (101956666): TNF receptor-associated factor 6 [K03175; EC 2.3.2.27]
Eif2s1 (101957131): translation initiation factor 2 subunit 1 [K03237]
Eif3e (101956986): translation initiation factor 3 subunit E [K03250]
Ppp2r1b (101967027): serine/threonine-protein phosphatase 2A 65 kDa regulatory subunit A beta isoform isoform X4 [K03456]
Ppp2r1a (101969946): serine/threonine-protein phosphatase 2A 65 kDa regulatory subunit A alpha isoform isoform X1 [K03456]
Ppp2r2c (101959670): protein phosphatase 2, regulatory subunit B, gamma isoform X1 [K04354]
Ppp2r2a (101959966): serine/threonine-protein phosphatase 2A 55 kDa regulatory subunit B alpha isoform isoform X2 [K04354]
Ppp2r2d (101962827): serine/threonine-protein phosphatase 2A 55 kDa regulatory subunit B delta isoform isoform X1 [K04354]
Ppp2r2b (101973809): serine/threonine-protein phosphatase 2A 55 kDa regulatory subunit B beta isoform isoform X2 [K04354]
101975090: serine/threonine-protein phosphatase 2A regulatory subunit B [K04354]
Egf (101973163): pro-epidermal growth factor [K04357]
Egfr (101961479): epidermal growth factor receptor isoform X1 [K04361; EC 2.7.10.1]
Grb2 (101959359): growth factor receptor-bound protein 2 [K04364]
Braf (101971244): serine/threonine-protein kinase B-raf isoform X5 [K04365; EC 2.7.11.1]
Raf1 (101976082): RAF proto-oncogene serine/threonine-protein kinase isoform X1 [K04366; EC 2.7.11.1]
Map2k1 (101971364): dual specificity mitogen-activated protein kinase kinase 1 isoform X1 [K04368; EC 2.7.12.2]
Map2k2 (101974776): dual specificity mitogen-activated protein kinase kinase 2 [K04369; EC 2.7.12.2]
Mapk3 (101957333): mitogen-activated protein kinase 3 [K04371; EC 2.7.11.24]
Mapk1 (101970679): mitogen-activated protein kinase 1 [K04371; EC 2.7.11.24]
Myc (101957086): myc proto-oncogene protein [K04377]
Ppp2cb (101958546): LOW QUALITY PROTEIN: serine/threonine-protein phosphatase 2A catalytic subunit beta isoform [K04382; EC 3.1.3.16]
Ppp2ca (101966934): serine/threonine-protein phosphatase 2A catalytic subunit alpha isoform [K04382; EC 3.1.3.16]
Faslg (101965108): tumor necrosis factor ligand superfamily member 6 [K04389]
Fas (101960630): tumor necrosis factor receptor superfamily member 6 [K04390]
Casp8 (101958442): caspase-8 isoform X1 [K04398; EC 3.4.22.61]
Casp9 (101968688): caspase-9 [K04399; EC 3.4.22.62]
Tp53 (101957738): cellular tumor antigen p53 [K04451]
Akt2 (101955522): RAC-beta serine/threonine-protein kinase [K04456; EC 2.7.11.1]
Akt1 (101969987): RAC-alpha serine/threonine-protein kinase isoform X1 [K04456; EC 2.7.11.1]
Akt3 (101972098): RAC-gamma serine/threonine-protein kinase isoform X1 [K04456; EC 2.7.11.1]
Chuk (101955124): inhibitor of nuclear factor kappa-B kinase subunit alpha [K04467; EC 2.7.11.10]
Ccnd1 (120889971): G1/S-specific cyclin-D1 [K04503]
Ifng (101969024): interferon gamma [K04687]
Stat3 (101966508): signal transducer and activator of transcription 3 [K04692]
Irf9 (101965097): interferon regulatory factor 9 isoform X1 [K04693]
Socs3 (101975340): suppressor of cytokine signaling 3 [K04696]
Pias1 (101974696): E3 SUMO-protein ligase PIAS1 isoform X1 [K04706; EC 2.3.2.-]
Cflar (101957577): CASP8 and FADD-like apoptosis regulator isoform X1 [K04724]
Bid (101957874): BH3 interacting domain death agonist [K04726]
Nfkbia (101966799): NF-kappa-B inhibitor alpha [K04734]
Rela (101955316): transcription factor p65 [K04735]
Ifnar1 (101959612): interferon alpha/beta receptor 1 [K05130]
Ifnar2 (101961621): interferon alpha/beta receptor 2 [K05131]
Tlr3 (101968341): toll-like receptor 3 [K05401]
Tbk1 (101973924): serine/threonine-protein kinase TBK1 isoform X1 [K05410; EC 2.7.11.10]
Irf3 (101961861): interferon regulatory factor 3 [K05411]
101969049: interferon alpha [K05414]
101969327: interferon alpha [K05414]
101970097: interferon alpha [K05414]
101970392: interferon alpha [K05414]
101970683: interferon alpha [K05414]
101971255: interferon alpha [K05414]
101971535: interferon alpha [K05414]
101974316: interferon alpha [K05414]
101976283: interferon alpha [K05414]
Ifnb1 (101968765): interferon beta [K05415]
101971846: interferon beta [K05415]
101975152: interferon beta [K05415]
101975434: interferon beta [K05415]
101975998: interferon beta [K05415]
Ticam1 (101976650): TIR domain-containing adapter molecule 1 [K05842]
Cldn20 (101955760): claudin-20 [K06087]
Cldn12 (101956976): claudin-12 [K06087]
Cldn6 (101957477): claudin-6 [K06087]
Cldn9 (101957769): claudin-9 [K06087]
Cldn25 (101958222): putative claudin-25 [K06087]
Cldn5 (101958598): claudin-5 [K06087]
Cldn15 (101960106): claudin-15 [K06087]
Cldn11 (101962500): claudin-11 [K06087]
Cldn2 (101964941): claudin-2 [K06087]
Cldn1 (101965258): claudin-1 [K06087]
Cldn16 (101966541): claudin-16 [K06087]
Cldn18 (101967289): claudin-18 isoform X2 [K06087]
Cldn8 (101968902): claudin-8 [K06087]
Cldn17 (101969192): claudin-17 [K06087]
Cldn3 (101970067): claudin-3 [K06087]
Cldn4 (101970359): claudin-4 [K06087]
Cldn7 (101970380): claudin-7 [K06087]
Cldn34 (101973749): claudin-34 [K06087]
Cldn19 (101973868): claudin-19 isoform X2 [K06087]
Cldn10 (101977406): claudin-10 isoform X1 [K06087]
Cldn14 (101977729): claudin-14 [K06087]
Cldn24 (101977927): claudin [K06087]
101978211: claudin [K06087]
Cldn23 (101978600): claudin-23 [K06087]
120890347: claudin [K06087]
Ocln (101957494): occludin [K06088]
Cd81 (101968697): CD81 antigen [K06508]
Rb1 (101976066): retinoblastoma-associated protein isoform X3 [K06618]
E2f3 (101975128): transcription factor E2F3 isoform X1 [K06620]
Cdkn1a (101961877): cyclin-dependent kinase inhibitor 1 isoform X1 [K06625]
Ywhae (101955392): 14-3-3 protein epsilon isoform X1 [K06630]
101958918: proteasome activator subunit 3 (PA28 gamma) [K06698]
Psme3 (101972927): proteasome activator complex subunit 3 isoform X2 [K06698]
Ikbkb (101957398): inhibitor of nuclear factor kappa-B kinase subunit beta isoform X1 [K07209; EC 2.7.11.10]
Ikbkg (101955264): NF-kappa-B essential modulator isoform X5 [K07210]
Ikbke (101966912): inhibitor of nuclear factor kappa-B kinase subunit epsilon [K07211; EC 2.7.11.10]
Ppara (101960603): peroxisome proliferator-activated receptor alpha isoform X1 [K07294]
Kras (101964114): GTPase KRas isoform X1 [K07827]
Nras (101975906): GTPase NRas [K07828]
Rxra (101967128): retinoic acid receptor RXR-alpha isoform X1 [K08524]
Nr1h3 (101976065): liver X receptor alpha [K08536]
101955750: cytochrome c [K08738]
101956388: cytochrome c [K08738]
101957481: cytochrome c [K08738]
101972402: cytochrome c [K08738]
101973277: cytochrome c [K08738]
101974249: cytochrome c [K08738]
101976326: cytochrome c [K08738]
101978532: cytochrome c [K08738]
106144614: cytochrome c [K08738]
Araf (101960571): serine/threonine-protein kinase A-Raf isoform X2 [K08845; EC 2.7.11.1]
E2f2 (101978637): transcription factor E2F2 [K09389]
Irf7 (101968885): interferon regulatory factor 7 [K09447]
Jak1 (101967614): tyrosine-protein kinase JAK1 isoform X1 [K11217; EC 2.7.10.2]
Tyk2 (101963175): non-receptor tyrosine-protein kinase TYK2 isoform X1 [K11219; EC 2.7.10.2]
Stat1 (101977737): signal transducer and activator of transcription 1-alpha/beta [K11220]
Stat2 (101958226): signal transducer and activator of transcription 2 [K11221]
Ldlr (101956982): low-density lipoprotein receptor isoform X1 [K12473]
Rigi (101957338): antiviral innate immune response receptor RIG-I isoform X1 [K12646; EC 5.6.2.6]
Mavs (101961967): mitochondrial antiviral-signaling protein [K12648]
Cxcl10 (101962431): C-X-C motif chemokine 10 [K12671]
Scarb1 (101972687): scavenger receptor class B, member 1 [K13885]
Bak1 (101975830): bcl-2 homologous antagonist/killer isoform X2 [K14021]
Oas3 (101966357): 2'-5'-oligoadenylate synthetase [K14216; EC 2.7.7.84]
Oas1 (120891307): 2'-5'-oligoadenylate synthetase [K14216; EC 2.7.7.84]
101971789: interferon-induced GTP-binding protein Mx [K14754]
Rsad2 (101966616): radical S-adenosyl methionine domain-containing protein 2 [K15045]
Eif2ak2 (101973569): (RefSeq) interferon-induced, double-stranded RNA-activated protein kinase isoform X1 [K16195; EC 2.7.11.1]
101955790: 14-3-3 protein beta/theta/zeta [K16197]
Ywhab (101956748): 14-3-3 protein beta/alpha [K16197]
101965246: 14-3-3 protein beta/theta/zeta [K16197]
Ywhaz (101968271): 14-3-3 protein zeta/delta [K16197]
Ywhaq (101969116): 14-3-3 protein theta [K16197]
Ywhah (101954599): 14-3-3 protein eta isoform X2 [K16198]
Ywhag (101964196): 14-3-3 protein gamma [K16198]
E2f1 (101961922): transcription factor E2F1 [K17454]
